Pathway: Exopolysaccharide biosynthesis - Paracoccus stylophorae
KEGG pathway pstl00543
Organism: Paracoccus stylophorae (Prokaryotes > Bacteria > Alphaproteobacteria > Paracoccus)
Projected from a reference pathway through KEGG orthologs, so not all of it need apply to this organism.
Class: Metabolism > Glycan biosynthesis and metabolism

[Genes]
* cysE (JHW45_09695): serine O-acetyltransferase [K00640; EC 2.3.1.30]
* JHW45_10305: serine acetyltransferase [K00640; EC 2.3.1.30]
* JHW45_16295: polysaccharide pyruvyl transferase family protein [K13665]
* JHW45_17075: glycosyltransferase family 2 protein [K16557; EC 2.4.-.-]
* JHW45_17085: glycosyltransferase [K16558; EC 2.-.-.-]
* JHW45_17080: glycosyltransferase family 2 protein [K16556; EC 2.4.-.-]
